Folate biosynthesis in Herbiconiux SALV-R1

Genome GCF_013113715.1 (Actinomycetota); 7 of 9 orthologous groups present.

- FolE, GTP cyclohydrolase I (COG0302; EC 3.5.4.16): HL652_RS00680 (WP_171703523.1, 219 aa)
  GTP + H2O = 7,8-dihydroneopterin 3'-triphosphate + formate + H(+)
- NIF3, GTP cyclohydrolase II (COG0327; EC 3.5.4.16): HL652_RS08580 (WP_171704950.1, 272 aa)
  GTP + H2O = 7,8-dihydroneopterin 3'-triphosphate + formate + H(+)
- FolB, Dihydroneopterin aldolase (COG1539; EC 4.1.2.25): HL652_RS00690 (WP_171703524.1, 305 aa)
  7,8-dihydroneopterin = 6-hydroxymethyl-7,8-dihydropterin + glycolaldehyde
- FolK, 7,8-dihydro-6-hydroxymethylpterin-pyrophosphokinase (COG0801; EC 2.7.6.3): HL652_RS00690 (WP_171703524.1, 305 aa)
  6-hydroxymethyl-7,8-dihydropterin + ATP = (7,8-dihydropterin-6-yl)methyl diphosphate + AMP + H(+)
- FolP, Dihydropteroate synthase (COG0294; EC 2.5.1.15): HL652_RS00685 (WP_171707099.1, 276 aa), HL652_RS06090 (WP_171704476.1, 294 aa)
  (7,8-dihydropterin-6-yl)methyl diphosphate + 4-aminobenzoate = 7,8-dihydropteroate + diphosphate
- FolC, Folylpolyglutamate synthase/Dihydrofolate synthase (COG0285; EC 6.3.2.12;EC 6.3.2.17): HL652_RS06360 (WP_171704546.1, 487 aa)
  7,8-dihydropteroate + L-glutamate + ATP = 7,8-dihydrofolate + ADP + phosphate + H(+); (6S)-5,6,7,8-tetrahydrofolyl-(gamma-L-Glu)(n) + L-glutamate + ATP = (6S)-5,6,7,8-tetrahydrofolyl-(gamma-L-Glu)(n+1) + ADP + phosphate + H(+)
- FolA, Dihydrofolate reductase (COG0262; EC 1.5.1.3): HL652_RS00935 (WP_253743558.1, 192 aa), HL652_RS00945 (WP_171703568.1, 220 aa), HL652_RS00980 (WP_171703575.1, 175 aa), HL652_RS02790 (WP_171703887.1, 187 aa), HL652_RS07495 (WP_171704752.1, 200 aa), HL652_RS08395 (WP_171704915.1, 180 aa), HL652_RS10280 (WP_171705236.1, 205 aa)
  (6S)-5,6,7,8-tetrahydrofolate + NADP(+) = 7,8-dihydrofolate + NADPH + H(+)
Not found in this genome: FolE2 (COG1469), PhoA (COG1785)
